# torasemide pharmacodynamics pathway

Organism: Mus musculus
Source: Rat Genome Database Pathway Ontology annotations
Evidence codes: ISO sequence orthology

The pathway of torasemide-target interaction and of the biochemical or physiological responses to drug. Genetic variations can cause differences in the response of the organism to the drug.

Genes annotated directly: ISO from SMPDB (33):
- Aqp1 (aquaporin 1)
- Aqp2 (aquaporin 2)
- Aqp3 (aquaporin 3)
- Atp1a1 (ATPase, Na+/K+ transporting, alpha 1 polypeptide)
- Atp1a2 (ATPase, Na+/K+ transporting, alpha 2 polypeptide)
- Atp1a3 (ATPase, Na+/K+ transporting, alpha 3 polypeptide)
- Atp1a4 (ATPase, Na+/K+ transporting, alpha 4 polypeptide)
- Atp1b1 (ATPase, Na+/K+ transporting, beta 1 polypeptide)
- Atp1b2 (ATPase, Na+/K+ transporting, beta 2 polypeptide)
- Atp1b3 (ATPase, Na+/K+ transporting, beta 3 polypeptide)
- Atp1b4 (ATPase Na+/K+ transporting, beta 4 polypeptide)
- Clcnka (chloride channel, voltage-sensitive Ka)
- Fxyd2 (FXYD domain-containing ion transport regulator 2)
- Nr3c2 (nuclear receptor subfamily 3, group C, member 2)
- Scnn1a (sodium channel, nonvoltage-gated 1 alpha)
- Scnn1b (sodium channel, nonvoltage-gated 1 beta)
- Scnn1g (sodium channel, nonvoltage-gated 1 gamma)
- Slc12a1 (solute carrier family 12, member 1)
- Slc12a3 (solute carrier family 12, member 3)
- Slc12a6 (solute carrier family 12, member 6)
- Slc14a2 (solute carrier family 14 (urea transporter), member 2)
- Slc1a1 (solute carrier family 1 (neuronal/epithelial high affinity glutamate transporter, system Xag), member 1)
- Slc22a2 (solute carrier family 22 (organic cation transporter), member 2)
- Slc22a6 (solute carrier family 22 (organic anion transporter), member 6)
- Slc38a4 (solute carrier family 38, member 4)
- Slc3a1 (solute carrier family 3, member 1)
- Slc3a2 (solute carrier family 3 (activators of dibasic and neutral amino acid transport), member 2)
- Slc6a20b (solute carrier family 6 (neurotransmitter transporter), member 20B)
- Slc7a5 (solute carrier family 7 (cationic amino acid transporter, y+ system), member 5)
- Slc7a6 (solute carrier family 7 (cationic amino acid transporter, y+ system), member 6)
- Slc7a7 (solute carrier family 7 (cationic amino acid transporter, y+ system), member 7)
- Slc7a8 (solute carrier family 7 (cationic amino acid transporter, y+ system), member 8)
- Slc7a9 (solute carrier family 7 (cationic amino acid transporter, y+ system), member 9)

Identifier: PW:0002252
Parent terms: is a torasemide drug pathway
